Chorismate biosynthesis in Phreatobacter stygius

Class: Metabolic intermediate biosynthesis. Proteins placed by automatic annotation (unreviewed entries).

Sub-pathway: chorismate from D-erythrose 4-phosphate and phosphoenolpyruvate
Step 2 of 7: 3-dehydroquinate synthase (EC 4.2.3.4). Genes: aroB (E8M01_09475, A0A4D7B8M0)
  7-phospho-2-dehydro-3-deoxy-D-arabino-heptonate = 3-dehydroquinate + phosphate [RHEA:21968]
Step 3 of 7: 3-dehydroquinate dehydratase (EC 4.2.1.10). Genes: aroQ (E8M01_25640, A0A4D7B354), aroQ (E8M01_33080, A0A4D7B6M8)
  3-dehydroquinate = 3-dehydroshikimate + H2O [RHEA:21096]
Step 4 of 7: shikimate dehydrogenase (NADP(+)) (EC 1.1.1.25). Genes: aroE (E8M01_12275, A0A4D7B1S1), aroE (E8M01_24900, A0A4D7BHA8)
  shikimate + NADP(+) = 3-dehydroshikimate + NADPH + H(+) [RHEA:17737]
Step 5 of 7: shikimate kinase (EC 2.7.1.71). Genes: aroK (E8M01_09470, A0A4D7AWP5)
  shikimate + ATP = 3-phosphoshikimate + ADP + H(+) [RHEA:13121]
Step 6 of 7: 3-phosphoshikimate 1-carboxyvinyltransferase (EC 2.5.1.19). Genes: aroA (E8M01_09925, A0A4D7BNC3)
  3-phosphoshikimate + phosphoenolpyruvate = 5-O-(1-carboxyvinyl)-3-phosphoshikimate + phosphate [RHEA:21256]
Step 7 of 7: chorismate synthase (EC 4.2.3.5). Genes: aroC (E8M01_19250, A0A4D7B9E2)
  5-O-(1-carboxyvinyl)-3-phosphoshikimate = chorismate + phosphate [RHEA:21020]
